L-methionine biosynthesis I

Organism: Shewanella oneidensis MR-1
Source: SONE211586Cyc 22.5 (computationally predicted pathway/genome database)

Reactions in order:
1. L-homoserine + succinyl-CoA => O-succinyl-L-homoserine + coenzyme A (EC 2.3.1.46; HOMSUCTRAN-RXN)
   enzyme: homoserine O-succinyltransferase MetA, encoded by metA (SO_1676); located in cytosol
2. O-succinyl-L-homoserine + L-cysteine <=> L-cystathionine + succinate + H+ (EC 2.5.1.48; O-SUCCHOMOSERLYASE-RXN)
   enzyme: cystathionine gamma-synthase MetB, encoded by metB (SO_4056); located in cytosol
3. L-cystathionine => H+ + 2-aminoprop-2-enoate + L-homocysteine (EC 4.4.1.8; RXN-15131)
   enzyme: cystathionine beta-lyase MetC, encoded by metC (SO_2191); located in cytosol
4. 2-aminoprop-2-enoate => 2-iminopropanoate (RXN-15124; spontaneous)
   part of the overall reaction L-selenocystathionine + H2O <=> ammonium + pyruvate + seleno-L-homocysteine
   enzyme: cystathionine beta-lyase MetC, encoded by metC (SO_2191); located in cytosol
5. H+ + 2-iminopropanoate + H2O => pyruvate + ammonium (EC 3.5.99.10; RXN-15127; spontaneous)
   part of the overall reaction L-selenocystathionine + H2O <=> ammonium + pyruvate + seleno-L-homocysteine
   enzyme: cystathionine beta-lyase MetC, encoded by metC (SO_2191); located in cytosol
6. L-homocysteine + a 5-methyltetrahydrofolate => L-methionine + a tetrahydrofolate (EC 2.1.1.13; HOMOCYSMETB12-RXN)
   enzyme: B12-dependent 5-methyltetrahydrofolate--homocysteine methyltransferase MetH, encoded by metH (SO_1030); located in cytosol
   follows step 3
7. 5-methyltetrahydropteroyl tri-L-glutamate + L-homocysteine => tetrahydropteroyl tri-L-glutamate + L-methionine (EC 2.1.1.14; HOMOCYSMET-RXN)
   enzyme: B12-independent 5-methyltetrahydropteroyltriglutamate--homocysteine methyltransferase MetE, encoded by metE (SO_0818); located in cytosol
   follows step 3

Genes (5): metA, metB, metC, metH, metE

Identifier: HOMOSER-METSYN-PWY
Synonyms: L-methionine biosynthesis from L-homoserine; L-methionine biosynthesis by transsulfuration
Pathway class: L-methionine De Novo Biosynthesis
Part of: L-homoserine and L-methionine biosynthesis; superpathway of L-methionine biosynthesis (transsulfuration); superpathway of L-lysine, L-threonine and L-methionine biosynthesis I
Linked pathways: L-cysteine -> L-cysteine biosynthesis I; L-homoserine -> L-homoserine biosynthesis
Evidence: computational
